Organism: Salvia bowleyana
Source: MapMan bin assignment (PLAZA 5.0)

Genes assigned to this bin (2):
- SalBow3G2503
- SalBow5G2511

MapMan bin: Redox homeostasis > ascorbate-based redox regulation > ascorbate metabolism > L-galactose biosynthesis pathway > phosphomannose isomerase (PMI)
Identifier: 10.5.6.1.1
Parent bin: Redox homeostasis > ascorbate-based redox regulation > ascorbate metabolism > L-galactose biosynthesis pathway
